A KEGG organism pathway
Organism: Hippocampus comes (tiger tail seahorse) (Eukaryotes > Animals > Fishes > other Teleostei)
Derived from the reference map by orthology, which does not show that the pathway is active here.

[Reaction sequence 1]
1. N-Acylsphingosine => Galactosylceramide. UDP-alpha-D-galactose + N-Acylsphingosine <=> UDP + Galactosylceramide (R01500, EC 2.4.1.47). Catalysed by ceramide galactosyltransferase: ugt8 (109519902).
2. Galactosylceramide => Sulfatide. 3'-Phosphoadenylyl sulfate + Galactosylceramide <=> Adenosine 3',5'-bisphosphate + Sulfatide (R04017, EC 2.8.2.11). Catalysed by galactosylceramide sulfotransferase: gal3st1a (109514250), gal3st1b (109526053).
3. New starting compound: 1-Alkyl-2-acylglycerol => Galactosyl-1-alkyl-2-acylglycerol. 1-Alkyl-2-acylglycerol + UDP-alpha-D-galactose <=> Galactosyl-1-alkyl-2-acylglycerol + UDP (R10804, EC 2.4.1.47). Catalysed by ceramide galactosyltransferase: ugt8.
4. Galactosyl-1-alkyl-2-acylglycerol => Seminolipid. 3'-Phosphoadenylyl sulfate + Galactosyl-1-alkyl-2-acylglycerol <=> Adenosine 3',5'-bisphosphate + Seminolipid (R10805, EC 2.8.2.11). Catalysed by galactosylceramide sulfotransferase: gal3st1a, gal3st1b.

[Further reactions]
- 1-(1-Alkenyl)-sn-glycero-3-phosphocholine => sn-Glycero-3-phosphocholine. 1-(1-Alkenyl)-sn-glycero-3-phosphocholine + H2O <=> Aldehyde + sn-Glycero-3-phosphocholine (R02745, EC 3.3.2.2). Catalysed by alkenylglycerophosphocholine hydrolase: tmem86b (109514858), tmem86a (109530443).
- sn-Glycero-3-phosphoethanolamine => 1-(1-Alkenyl)-sn-glycero-3-phosphoethanolamine. 1-(1-Alkenyl)-sn-glycero-3-phosphoethanolamine + H2O <=> Aldehyde + sn-Glycero-3-phosphoethanolamine (R03415, EC 3.3.2.2). Catalysed by alkenylglycerophosphocholine hydrolase: tmem86b, tmem86a.
- 1-(1-Alkenyl)-sn-glycero-3-phosphoethanolamine => O-1-Alk-1-enyl-2-acyl-sn-glycero-3-phosphoethanolamine. Acyl-CoA + 1-(1-Alkenyl)-sn-glycero-3-phosphoethanolamine <=> CoA + O-1-Alk-1-enyl-2-acyl-sn-glycero-3-phosphoethanolamine (R04413, EC 2.3.1.121). Catalysed by lysophospholipid acyltransferase: lpcat4 (109516524).
- O-1-Alk-1-enyl-2-acyl-sn-glycero-3-phosphoethanolamine => 1-(1-Alkenyl)-sn-glycero-3-phosphoethanolamine. O-1-Alk-1-enyl-2-acyl-sn-glycero-3-phosphoethanolamine + H2O <=> 1-(1-Alkenyl)-sn-glycero-3-phosphoethanolamine + Carboxylate (R07379, EC 3.1.1.4). Catalysed by phospholipase B1, membrane-associated: 109517215; cytosolic phospholipase A2: 109523190; calcium-independent phospholipase A2: pla2g6 (109511513).
- 1-(1-Alkenyl)-sn-glycero-3-phosphoethanolamine => 1-(1-Alkenyl)-sn-glycerol. 1-(1-Alkenyl)-sn-glycero-3-phosphoethanolamine + H2O <=> 1-(1-Alkenyl)-sn-glycerol + Ethanolamine phosphate (R07380, EC 3.1.4.-). Catalysed by ectonucleotide pyrophosphatase/phosphodiesterase family member 6: enpp6 (109522818).
- 1-(1-Alkenyl)-sn-glycero-3-phosphoethanolamine => 1-(1-Alkenyl)-sn-glycero-3-phosphate. 1-(1-Alkenyl)-sn-glycero-3-phosphoethanolamine + H2O <=> 1-(1-Alkenyl)-sn-glycero-3-phosphate + Ethanolamine (R07388, EC 3.1.4.39). Catalysed by ectonucleotide pyrophosphatase/phosphodiesterase family member 2: 109515202, enpp2 (109521944); lysophospholipase D: gdpd3a (109514867), gdpd1 (109525499).
- O-1-Alk-1-enyl-2-acyl-sn-glycero-3-phosphoethanolamine <=> 1-Alkenyl-2-acylglycerol. O-1-Alk-1-enyl-2-acyl-sn-glycero-3-phosphoethanolamine + CMP <=> 1-Alkenyl-2-acylglycerol + CDP-ethanolamine (R07384, EC 2.7.8.1). Catalysed by ethanolaminephosphotransferase: selenoi (109513240); choline/ethanolamine phosphotransferase: cept1b (109510326).
- O-1-Alk-1-enyl-2-acyl-sn-glycero-3-phosphoethanolamine => 2-Acyl-1-(1-alkenyl)-sn-glycero-3-phosphate. O-1-Alk-1-enyl-2-acyl-sn-glycero-3-phosphoethanolamine + H2O <=> 2-Acyl-1-(1-alkenyl)-sn-glycero-3-phosphate + Ethanolamine (R07385, EC 3.1.4.4). Catalysed by phospholipase D1/2: 109529703; phospholipase D3/4: pld4 (109516023).
- 1-Alkyl-2-acetyl-sn-glycerol => 2-Acetyl-1-alkyl-sn-glycero-3-phosphocholine. CDP-choline + 1-Alkyl-2-acetyl-sn-glycerol <=> CMP + 2-Acetyl-1-alkyl-sn-glycero-3-phosphocholine (R04321, EC 2.7.8.2). Catalysed by diacylglycerol cholinephosphotransferase: chpt1 (109523684); choline/ethanolamine phosphotransferase: cept1b.
- 2-Acetyl-1-alkyl-sn-glycero-3-phosphocholine => 1-Organyl-2-lyso-sn-glycero-3-phosphocholine. 2-Acetyl-1-alkyl-sn-glycero-3-phosphocholine + H2O <=> 1-Organyl-2-lyso-sn-glycero-3-phosphocholine + Acetate (R04452, EC 3.1.1.47). Catalysed by platelet-activating factor acetylhydrolase: pla2g7 (109508162); platelet-activating factor acetylhydrolase IB subunit alpha: pafah1b1 (109525405), 109531964; platelet-activating factor acetylhydrolase IB subunit beta/gamma: pafah1b2 (109512393), pafah1b3 (109531646).
- 1-Organyl-2-lyso-sn-glycero-3-phosphocholine => 2-Acetyl-1-alkyl-sn-glycero-3-phosphocholine. Acetyl-CoA + 1-Organyl-2-lyso-sn-glycero-3-phosphocholine <=> CoA + 2-Acetyl-1-alkyl-sn-glycero-3-phosphocholine (R03437, EC 2.3.1.67). Catalysed by lysophosphatidylcholine acyltransferase / lyso-PAF acetyltransferase: lpcat2 (109513921); lysophospholipid acyltransferase: lpcat4.
- 1-Organyl-2-lyso-sn-glycero-3-phosphocholine => 1-Radyl-2-acyl-sn-glycero-3-phosphocholine. Acyl-CoA + 1-Organyl-2-lyso-sn-glycero-3-phosphocholine <=> CoA + 1-Radyl-2-acyl-sn-glycero-3-phosphocholine (R03438, EC 2.3.1.23). Catalysed by lysophosphatidylcholine acyltransferase / lyso-PAF acetyltransferase: lpcat2.
- 1-Radyl-2-acyl-sn-glycero-3-phosphocholine => 1-Organyl-2-lyso-sn-glycero-3-phosphocholine. 1-Radyl-2-acyl-sn-glycero-3-phosphocholine + H2O <=> 1-Organyl-2-lyso-sn-glycero-3-phosphocholine + Carboxylate (R07387, EC 3.1.1.4). Catalysed by phospholipase B1, membrane-associated: 109517215; cytosolic phospholipase A2: 109523190; calcium-independent phospholipase A2: pla2g6.
- 2-Acyl-1-alkyl-sn-glycero-3-phosphate => 1-Alkyl-2-acylglycerol. 2-Acyl-1-alkyl-sn-glycero-3-phosphate + H2O <=> 1-Alkyl-2-acylglycerol + Orthophosphate (R04162, EC 3.1.3.4). Catalysed by phospholipid phosphatase: ppap2d (109510340), 109517454, 109520568, 109527461, 109527489, plpp1a (109527910), plpp3 (109532181), plpp2b (109532297).
- 1-Alkyl-2-acylglycerol => 1-Alkyl-2-acylglycerophosphoethanolamine. CDP-ethanolamine + 1-Alkyl-2-acylglycerol <=> CMP + 1-Alkyl-2-acylglycerophosphoethanolamine (R06364, EC 2.7.8.1). Catalysed by ethanolaminephosphotransferase: selenoi; choline/ethanolamine phosphotransferase: cept1b.
- 1-Alkyl-2-acylglycerophosphoethanolamine => O-1-Alk-1-enyl-2-acyl-sn-glycero-3-phosphoethanolamine. 1-Alkyl-2-acylglycerophosphoethanolamine + 2 Ferrocytochrome b5 + Oxygen + 2 H+ <=> O-1-Alk-1-enyl-2-acyl-sn-glycero-3-phosphoethanolamine + 2 Ferricytochrome b5 + 2 H2O (R04571, EC 1.14.19.77). Catalysed by plasmanylethanolamine desaturase: peds1a (109507661), ube2v1 (109526876).
- 1-Alkyl-2-acylglycerol => 1-Radyl-2-acyl-sn-glycero-3-phosphocholine. 1-Alkyl-2-acylglycerol + CDP-choline <=> 1-Radyl-2-acyl-sn-glycero-3-phosphocholine + CMP (R07389, EC 2.7.8.2). Catalysed by diacylglycerol cholinephosphotransferase: chpt1; choline/ethanolamine phosphotransferase: cept1b.
- Acylglycerone phosphate => O-Alkylglycerone phosphate. Acylglycerone phosphate + Long-chain alcohol <=> O-Alkylglycerone phosphate + Long-chain acid anion (R04311, EC 2.5.1.26). Catalysed by alkyldihydroxyacetonephosphate synthase: agps (109507896).

The pathway described above: Ether lipid metabolism - Hippocampus comes (tiger tail seahorse)
KEGG pathway hcq00565
Class: Metabolism > Lipid metabolism

[Modules complete in this genome]
- Sulfoglycolipids biosynthesis, ceramide/1-alkyl-2-acylglycerol => sulfatide/seminolipid (M00067)
